Organism: Apis cerana cerana. Proteins placed by automatic annotation (unreviewed entries).

Member: 3-hydroxyacyl-[acyl-carrier-protein] dehydratase (EC 4.2.1.59); 3-oxoacyl-[acyl-carrier-protein] reductase (EC 1.1.1.100); beta-ketoacyl-[acyl-carrier-protein] synthase I (EC 2.3.1.41); enoyl-[acyl-carrier-protein] reductase (NADPH, Re-specific) (EC 1.3.1.39); enoyl-[acyl-carrier-protein] reductase (EC 1.3.1.104); oleoyl-[acyl-carrier-protein] hydrolase (EC 3.1.2.14); [acyl-carrier-protein] S-acetyltransferase (EC 2.3.1.38). Genes: APICC_06470 (A0A2A3ESK1)
  a (3R)-hydroxyacyl-[ACP] = a (2E)-enoyl-[ACP] + H2O [RHEA:13097]
  (3R)-hydroxydecanoyl-[ACP] = (2E)-decenoyl-[ACP] + H2O [RHEA:41860]
  a (3R)-hydroxyacyl-[ACP] + NADP(+) = a 3-oxoacyl-[ACP] + NADPH + H(+) [RHEA:17397]
  a fatty acyl-[ACP] + malonyl-[ACP] + H(+) = a 3-oxoacyl-[ACP] + holo-[ACP] + CO2 [RHEA:22836]
  dodecanoyl-[ACP] + malonyl-[ACP] + H(+) = 3-oxotetradecanoyl-[ACP] + holo-[ACP] + CO2 [RHEA:41884]
  tetradecanoyl-[ACP] + malonyl-[ACP] + H(+) = 3-oxohexadecanoyl-[ACP] + holo-[ACP] + CO2 [RHEA:41900]
  hexanoyl-[ACP] + malonyl-[ACP] + H(+) = 3-oxooctanoyl-[ACP] + holo-[ACP] + CO2 [RHEA:41836]
  decanoyl-[ACP] + malonyl-[ACP] + H(+) = 3-oxododecanoyl-[ACP] + holo-[ACP] + CO2 [RHEA:41868]
  octanoyl-[ACP] + malonyl-[ACP] + H(+) = 3-oxodecanoyl-[ACP] + holo-[ACP] + CO2 [RHEA:41852]
  butanoyl-[ACP] + malonyl-[ACP] + H(+) = 3-oxohexanoyl-[ACP] + holo-[ACP] + CO2 [RHEA:41820]
  a 2,3-saturated acyl-[ACP] + NADP(+) = a (2E)-enoyl-[ACP] + NADPH + H(+) [RHEA:22564]
  (3R)-hydroxyhexadecanoyl-[ACP] = (2E)-hexadecenoyl-[ACP] + H2O [RHEA:41908]
  (3R)-hydroxydodecanoyl-[ACP] = (2E)-dodecenoyl-[ACP] + H2O [RHEA:41876]
  3-oxohexadecanoyl-[ACP] + NADPH + H(+) = (3R)-hydroxyhexadecanoyl-[ACP] + NADP(+) [RHEA:41904]
  (3R)-hydroxyoctanoyl-[ACP] = (2E)-octenoyl-[ACP] + H2O [RHEA:41844]
  3-oxobutanoyl-[ACP] + NADPH + H(+) = (3R)-hydroxybutanoyl-[ACP] + NADP(+) [RHEA:41804]
  (3R)-hydroxyhexanoyl-[ACP] = (2E)-hexenoyl-[ACP] + H2O [RHEA:41828]
  3-oxodecanoyl-[ACP] + NADPH + H(+) = (3R)-hydroxydecanoyl-[ACP] + NADP(+) [RHEA:41856]
  3-oxohexanoyl-[ACP] + NADPH + H(+) = (3R)-hydroxyhexanoyl-[ACP] + NADP(+) [RHEA:41824]
  hexadecanoyl-[ACP] + malonyl-[ACP] + H(+) = 3-oxooctadecanoyl-[ACP] + holo-[ACP] + CO2 [RHEA:41916]
  (3R)-hydroxybutanoyl-[ACP] = (2E)-butenoyl-[ACP] + H2O [RHEA:41808]
  (3R)-hydroxytetradecanoyl-[ACP] = (2E)-tetradecenoyl-[ACP] + H2O [RHEA:41892]
  (2E)-butenoyl-[ACP] + NADPH + H(+) = butanoyl-[ACP] + NADP(+) [RHEA:41812]
  3-oxooctanoyl-[ACP] + NADPH + H(+) = (3R)-hydroxyoctanoyl-[ACP] + NADP(+) [RHEA:41840]
  3-oxododecanoyl-[ACP] + NADPH + H(+) = (3R)-hydroxydodecanoyl-[ACP] + NADP(+) [RHEA:41872]
  (2E)-decenoyl-[ACP] + NADPH + H(+) = decanoyl-[ACP] + NADP(+) [RHEA:41864]
  (2E)-dodecenoyl-[ACP] + NADPH + H(+) = dodecanoyl-[ACP] + NADP(+) [RHEA:41880]
  acetyl-[ACP] + malonyl-[ACP] + H(+) = 3-oxobutanoyl-[ACP] + holo-[ACP] + CO2 [RHEA:41800]
  3-oxotetradecanoyl-[ACP] + NADPH + H(+) = (3R)-hydroxytetradecanoyl-[ACP] + NADP(+) [RHEA:41888]
  (2E)-tetradecenoyl-[ACP] + NADPH + H(+) = tetradecanoyl-[ACP] + NADP(+) [RHEA:41896]
  hexadecanoyl-[ACP] + H2O = hexadecanoate + holo-[ACP] + H(+) [RHEA:41932]
  (2E)-octadecenoyl-[ACP] + NADPH + H(+) = octadecanoyl-[ACP] + NADP(+) [RHEA:41928]
  3-oxooctadecanoyl-[ACP] + NADPH + H(+) = (3R)-hydroxyoctadecanoyl-[ACP] + NADP(+) [RHEA:41920]
  holo-[ACP] + acetyl-CoA = acetyl-[ACP] + CoA [RHEA:41788]
  (2E)-octenoyl-[ACP] + NADPH + H(+) = octanoyl-[ACP] + NADP(+) [RHEA:41848]
  (3R)-hydroxyoctadecanoyl-[ACP] = (2E)-octadecenoyl-[ACP] + H2O [RHEA:41924]
  (2E)-hexenoyl-[ACP] + NADPH + H(+) = hexanoyl-[ACP] + NADP(+) [RHEA:41832]
  (2E)-hexadecenoyl-[ACP] + NADPH + H(+) = hexadecanoyl-[ACP] + NADP(+) [RHEA:41912]
  tetradecanoyl-[ACP] + H2O = tetradecanoate + holo-[ACP] + H(+) [RHEA:30123]
Member: very-long-chain (3R)-3-hydroxyacyl-CoA dehydratase (EC 4.2.1.134). Genes: APICC_03557 (A0A2A3EBK3), APICC_02088 (A0A2A3ECX2)
  a very-long-chain (3R)-3-hydroxyacyl-CoA = a very-long-chain (2E)-enoyl-CoA + H2O [RHEA:45812]
Other members. Genes: APICC_04428 (A0A2A3E4Z2)

Pathway: fatty acid biosynthesis (lipid metabolism) in Apis cerana cerana.
